Pathway: RNA polymerase - Chenopodium quinoa (quinoa)
KEGG pathway cqi03020
Organism: Chenopodium quinoa (quinoa) (Eukaryotes > Plants > Eudicots > Goosefoot family)
The steps and any description are KEGG's general ones. This genome's genes are matched to them by orthology.
Only part of this genome's gene assignments is listed here.
Class: Genetic Information Processing > Transcription

## Genes
110690286: DNA-directed RNA polymerase I subunit 1-like [K02999; EC 2.7.7.6]
110704662: DNA-directed RNA polymerase I subunit 1-like isoform X1 [K02999; EC 2.7.7.6]
110720576: DNA-directed RNA polymerase I subunit RPA12-like [K03000]
110721129: DNA-directed RNA polymerase I subunit RPA12-like [K03000]
110691819: DNA-directed RNA polymerase I subunit 2-like [K03002; EC 2.7.7.6]
110730812: DNA-directed RNA polymerase I subunit 2-like [K03002; EC 2.7.7.6]
110684352: DNA-directed RNA polymerase I subunit rpa49-like [K03005]
110688120: DNA-directed RNA polymerase I subunit RPA49-like isoform X1 [K03005]
110697987: DNA-directed RNA polymerase II subunit 1-like [K03006; EC 2.7.7.6]
110713826: DNA-directed RNA polymerase II subunit 1 isoform X1 [K03006; EC 2.7.7.6]
110683497: DNA-directed RNA polymerases I, II, and III subunit RPABC5 isoform X1 [K03007]
110687765: DNA-directed RNA polymerases I, II, and III subunit RPABC5 [K03007]
110688233: DNA-directed RNA polymerases I, II, and III subunit RPABC5 [K03007]
110703444: DNA-directed RNA polymerases I, II, and III subunit RPABC5 [K03007]
110695608: DNA-directed RNA polymerases II, IV and V subunit 11-like isoform X1 [K03008]
110702908: DNA-directed RNA polymerases II, IV and V subunit 11-like [K03008]
110706187: DNA-directed RNA polymerases II, IV and V subunit 11-like isoform X1 [K03008]
110711711: DNA-directed RNA polymerases II, IV and V subunit 11 [K03008]
110714853: DNA-directed RNA polymerases II, IV and V subunit 11 [K03008]
110730697: DNA-directed RNA polymerases II, IV and V subunit 12 [K03009]
110735133: DNA-directed RNA polymerases II, IV and V subunit 12 [K03009]
110693615: DNA-directed RNA polymerase II subunit RPB2-like [K03010; EC 2.7.7.6]
110706910: DNA-directed RNA polymerase II subunit RPB2 [K03010; EC 2.7.7.6]
110682583: DNA-directed RNA polymerases II, IV and V subunit 3-like [K03011]
110697938: DNA-directed RNA polymerases II, IV and V subunit 3-like [K03011]
110689682: DNA-directed RNA polymerase II subunit 4-like [K03012]
110691955: DNA-directed RNA polymerases IV and V subunit 4-like [K03012]
110702006: DNA-directed RNA polymerases IV and V subunit 4-like [K03012]
110728042: DNA-directed RNA polymerase II subunit 4-like [K03012]
110707451: DNA-directed RNA polymerase V subunit 5A-like [K03013]
110710562: DNA-directed RNA polymerase V subunit 5A-like [K03013]
110714352: DNA-directed RNA polymerases II and IV subunit 5A-like [K03013]
110716083: DNA-directed RNA polymerase V subunit 5C-like [K03013]
110718638: DNA-directed RNA polymerases II and IV subunit 5A-like [K03013]
110725044: DNA-directed RNA polymerases II and IV subunit 5A-like [K03013]
110738367: DNA-directed RNA polymerase V subunit 5C-like [K03013]
110740301: DNA-directed RNA polymerases II and IV subunit 5A-like [K03013]
110714108: DNA-directed RNA polymerases II, IV and V subunit 6A-like [K03014]
110731734: DNA-directed RNA polymerases II, IV and V subunit 6A-like [K03014]
110683370: DNA-directed RNA polymerase II subunit RPB7 [K03015]
110688352: DNA-directed RNA polymerase II subunit RPB7 [K03015]
110695635: DNA-directed RNA polymerase II subunit RPB7-like isoform X1 [K03015]
110695905: DNA-directed RNA polymerases II, IV and V subunit 8B-like [K03016]
110736101: DNA-directed RNA polymerases II, IV and V subunit 8B-like [K03016]
110697204: DNA-directed RNA polymerases II, IV and V subunit 9A [K03017]
110697205: DNA-directed RNA polymerases II, IV and V subunit 9B-like [K03017]
110738056: DNA-directed RNA polymerases II, IV and V subunit 9A [K03017]
110738057: DNA-directed RNA polymerases II, IV and V subunit 9B-like [K03017]
110688687: DNA-directed RNA polymerase III subunit 1-like [K03018; EC 2.7.7.6]
110700931: DNA-directed RNA polymerase III subunit 1-like isoform X1 [K03018; EC 2.7.7.6]
110711990: DNA-directed RNA polymerase III subunit 1-like [K03018; EC 2.7.7.6]
110700521: DNA-directed RNA polymerase III subunit RPC10-like [K03019]
110726519: DNA-directed RNA polymerase III subunit RPC10-like [K03019]
110683375: DNA-directed RNA polymerases I and III subunit RPAC2-like [K03020]
110688342: DNA-directed RNA polymerases I and III subunit RPAC2-like [K03020]
110699055: DNA-directed RNA polymerase III subunit 2-like [K03021; EC 2.7.7.6]
110721618: DNA-directed RNA polymerase III subunit 2-like [K03021; EC 2.7.7.6]
110689379: DNA-directed RNA polymerase III subunit RPC8-like [K03022]
110717653: DNA-directed RNA polymerase III subunit RPC8-like isoform X1 [K03022]
110697053: DNA-directed RNA polymerase III subunit RPC3-like [K03023]
110729651: DNA-directed RNA polymerase III subunit RPC3-like [K03023]
110717200: DNA-directed RNA polymerase III subunit rpc31-like [K03024]
110736279: DNA-directed RNA polymerase III subunit rpc31-like [K03024]
110733037: DNA-directed RNA polymerase III subunit RPC6-like [K03025]
110734291: LOW QUALITY PROTEIN: DNA-directed RNA polymerase III subunit RPC6-like [K03025]
110689298: uncharacterized protein LOC110689298 [K03026]
110715858: uncharacterized protein LOC110715858 [K03026]
110717950: uncharacterized protein LOC110717950 [K03026]
110734476: uncharacterized protein LOC110734476 [K03026]
110707046: DNA-directed RNA polymerases I and III subunit rpac1-like [K03027]
110710998: DNA-directed RNA polymerases I and III subunit rpac1-like [K03027]
rpoA (32958974): RpoA [K03040; EC 2.7.7.6]
rpoB (32958933): RpoB [K03043; EC 2.7.7.6]
rpoC2 (32958931): RpoC2 [K03046; EC 2.7.7.6]
rpoC1 (32958932): RpoC1 [K03046; EC 2.7.7.6]
110689672: DNA-directed RNA polymerase III subunit RPC5-like [K14721]
110728052: DNA-directed RNA polymerase III subunit RPC5-like [K14721]
110702509: DNA-directed RNA polymerase IV subunit 1-like [K16250; EC 2.7.7.6]
110719510: DNA-directed RNA polymerase IV subunit 1-like [K16250; EC 2.7.7.6]
110718395: DNA-directed RNA polymerase V subunit 1-like [K16251; EC 2.7.7.6]
110696305: DNA-directed RNA polymerase D subunit 2b-like [K16252; EC 2.7.7.6]
110702366: DNA-directed RNA polymerases IV and V subunit 2-like [K16252; EC 2.7.7.6]
110705654: DNA-directed RNA polymerases IV and V subunit 2-like [K16252; EC 2.7.7.6]
110686919: DNA-directed RNA polymerase V subunit 7-like [K16253]
110737746: DNA-directed RNA polymerase V subunit 7-like [K16253]
110727503: DNA-directed RNA polymerase III subunit RPC9-like [K25304]
